Pathway: Chlorocyclohexane and chlorobenzene degradation - Herbaspirillum huttiense
KEGG pathway hhf00361
Organism: Herbaspirillum huttiense (Prokaryotes > Bacteria > Betaproteobacteria > Herbaspirillum)
Projected from a reference pathway through KEGG orthologs, so not all of it need apply to this organism.
Only part of this genome's gene assignments is listed here.
Class: Metabolism > Xenobiotics biodegradation and metabolism

## Reactions
* 2-Chloromaleylacetate => 2-Maleylacetate. 2-Chloromaleylacetate + NADH <=> 2-Maleylacetate + NAD+ + Cl- (R05355, EC 1.3.1.32). Catalysed by maleylacetate reductase: E2K99_18935.
* Benzene-1,2,4-triol => 2-Maleylacetate. Benzene-1,2,4-triol + Oxygen <=> 2-Maleylacetate (R03891, EC 1.13.11.37). Catalysed by hydroxyquinol 1,2-dioxygenase: E2K99_18940.
* 2,5-Dichloro-carboxymethylenebut-2-en-4-olide => 2,5-Dichloro-4-oxohex-2-enedioate. 2,5-Dichloro-carboxymethylenebut-2-en-4-olide + H2O <=> 2,5-Dichloro-4-oxohex-2-enedioate (R06835, EC 3.1.1.45). Catalysed by carboxymethylenebutenolidase: E2K99_02575.
* 2,5-Dichloro-4-oxohex-2-enedioate => 2-Chloro-3-oxoadipate. 2,5-Dichloro-4-oxohex-2-enedioate + 2 NADH + 2 H+ <=> 2-Chloro-3-oxoadipate + Hydrochloric acid + 2 NAD+ (R06848, EC 1.3.1.32). Catalysed by maleylacetate reductase: E2K99_18935.
* Chloroacetic acid => Glycolate. Chloroacetic acid + H2O <=> Glycolate + Hydrochloric acid (R05287, EC 3.8.1.2). Catalysed by 2-haloacid dehalogenase: E2K99_01375, E2K99_05415.
* cis-2-Chloro-4-carboxymethylenebut-2-en-1,4-olide => 2-Chloromaleylacetate. cis-2-Chloro-4-carboxymethylenebut-2-en-1,4-olide + H2O <=> 2-Chloromaleylacetate (R05511, EC 3.1.1.45). Catalysed by carboxymethylenebutenolidase: E2K99_02575.
* trans-4-Carboxymethylenebut-2-en-4-olide => 2-Maleylacetate. trans-4-Carboxymethylenebut-2-en-4-olide + H2O <=> 2-Maleylacetate (R06838, EC 3.1.1.45). Catalysed by carboxymethylenebutenolidase: E2K99_02575.
* 4-Chlorocatechol => 3-Chloro-cis,cis-muconate. 4-Chlorocatechol + Oxygen <=> 3-Chloro-cis,cis-muconate (R04258, EC 1.13.11.1). Catalysed by catechol 1,2-dioxygenase: catA (E2K99_06455), catA (E2K99_18555).
* cis-4-Carboxymethylenebut-2-en-4-olide => 2-Maleylacetate. cis-4-Carboxymethylenebut-2-en-4-olide + H2O <=> 2-Maleylacetate (R03893, EC 3.1.1.45). Catalysed by carboxymethylenebutenolidase: E2K99_02575.
* 3-Chloro-cis,cis-muconate => Protoanemonin. 3-Chloro-cis,cis-muconate <=> Protoanemonin + Hydrochloric acid + CO2 (R05390, EC 5.5.1.1). Catalysed by muconate cycloisomerase: E2K99_06450, E2K99_18550.
* Protoanemonin => cis-Acetylacrylate. Protoanemonin + H2O <=> cis-Acetylacrylate (R05510, EC 3.1.1.45). Catalysed by carboxymethylenebutenolidase: E2K99_02575.
* Tetrachlorocatechol => Tetrachloro-cis,cis-muconate. Tetrachlorocatechol + Oxygen <=> Tetrachloro-cis,cis-muconate (R09134, EC 1.13.11.1). Catalysed by catechol 1,2-dioxygenase: catA.
* 2,3,5-Trichlorodienelactone => 2,3,5-Trichloromaleylacetate. 2,3,5-Trichlorodienelactone + H2O <=> 2,3,5-Trichloromaleylacetate (R09136, EC 3.1.1.45). Catalysed by carboxymethylenebutenolidase: E2K99_02575.
* 2,3,5-Trichloromaleylacetate => 2,4-Dichloro-3-oxoadipate. 2,3,5-Trichloromaleylacetate + 2 NADH + 2 H+ <=> 2,4-Dichloro-3-oxoadipate + 2 NAD+ + Hydrochloric acid (R09137, EC 1.3.1.32). Catalysed by maleylacetate reductase: E2K99_18935.
* 2,3,5-Trichloromaleylacetate => 2,4-Dichloro-3-oxoadipate. 2,3,5-Trichloromaleylacetate + 2 NADPH + 2 H+ <=> 2,4-Dichloro-3-oxoadipate + 2 NADP+ + Hydrochloric acid (R09138, EC 1.3.1.32). Catalysed by maleylacetate reductase: E2K99_18935.
